AGORA2 Lysinibacillus sphaericus 2362: Vitamin B12 metabolism
Organism: Lysinibacillus sphaericus 2362
27 reactions and 18 genes.
Reactions are grouped by the subsystem they have in other AGORA2 strains.

1. Cobinamide adenyltransferase (CBIAT), EC 2.5.1.17
   ATP + Cobinamide + H+ <=> Adenosyl cobinamide + triphosphate(5-)  (cytoplasm)
   Genes: Lysinibacillus_sphaericus_2362__.RAST.CDS.2152

2. adenosylcobinamide amidohydrolase (ADCOBASr), EC 3.5.1.90
   adenosyl-cobyric acid + 1-Aminopropan-2-ol <=> Adenosyl cobinamide + H2O  (cytoplasm)
   Genes: Lysinibacillus_sphaericus_2362__.RAST.CDS.4420 or Lysinibacillus_sphaericus_2362__.RAST.CDS.1157

3. Adenosyl cobinamide kinase (ADOCBIK), EC 2.7.1.156
   Adenosyl cobinamide + ATP => Adenosyl cobinamide phosphate + ADP + H+  (cytoplasm)
   Genes: Lysinibacillus_sphaericus_2362__.RAST.CDS.1161

4. Adenosyl cobinamide phosphate guanyltransferase (ACBIPGT), EC 2.7.1.156
   Adenosyl cobinamide phosphate + GTP + H+ => Adenosine-GDP-cobinamide + Diphosphate  (cytoplasm)
   Genes: Lysinibacillus_sphaericus_2362__.RAST.CDS.1161

5. Adenosylcobalamin 5-phosphate synthase (ADOCBLS), EC 3.1.3.73
   Adenosine-GDP-cobinamide + N1-(alpha-D-ribosyl)-5,6-dimethylbenzimidazole => Adenosylcobalamin + GMP + H+  (cytoplasm)
   Genes: Lysinibacillus_sphaericus_2362__.RAST.CDS.1162

6. Adenosyl cobinamide kinase (GTP) (ADOCBIK2), EC 2.7.1.156
   Adenosyl cobinamide + GTP => Adenosyl cobinamide phosphate + GDP + H+  (cytoplasm)
   Genes: Lysinibacillus_sphaericus_2362__.RAST.CDS.1161

7. precorrin-8X methylmutase (CPC8MM), EC 5.4.1.2
   cobalt-precorrin 8 <=> Cobyrinate  (cytoplasm)
   Genes: Lysinibacillus_sphaericus_2362__.RAST.CDS.2162

8. Oxygen Independent coproporphyrinogen-III oxidase (CPPPGO2), EC 1.3.99.22
   2 S-Adenosyl-L-methionine + Coproporphyrinogen III => 2 CO2 + 2 5-Deoxyadenosine + 2 L-methionine + Protoporphyrinogen IX  (cytoplasm)
   Genes: Lysinibacillus_sphaericus_2362__.RAST.CDS.3237

9. cob(II)yrinic acid a,c-diamide reductase (CYRDAR), EC 1.16.8.1
   2 Cob(II)yrinate a,c diamide + NADH => 2 Cob(I)yrinate a,c diamide + H+ + NAD+  (cytoplasm)
   Genes: Lysinibacillus_sphaericus_2362__.RAST.CDS.1633

10. cob(I)yrinic acid a,c-diamide adenosyltransferase (CYRDAAT), EC 2.5.1.17
   ATP + Cob(I)yrinate a,c diamide + H+ => Adenosyl cobyrinate diamide + triphosphate(5-)  (cytoplasm)
   Genes: Lysinibacillus_sphaericus_2362__.RAST.CDS.2152

11. adenosylcobyric acid synthase (glutamine-hydrolysing) (ADCYRS), EC 6.3.5.10
   Adenosyl cobyrinate diamide + 4 ATP + 4 L-glutamine + 4 H2O => adenosyl-cobyric acid + 4 ADP + 4 L-glutamate + 4 H+ + 4 phosphate  (cytoplasm)
   Genes: Lysinibacillus_sphaericus_2362__.RAST.CDS.2151

12. adenosylcobinamide-phosphate synthase (ADCPS1), EC 6.3.1.10
   adenosyl-cobyric acid + 1-Aminopropan-2-ol + ATP => Adenosyl cobinamide + ADP + H+ + phosphate  (cytoplasm)
   Genes: Lysinibacillus_sphaericus_2362__.RAST.CDS.1158

13. adenosylcobinamide-phosphate synthase (ADCPS2), EC 6.3.1.10
   adenosyl-cobyric acid + D-1-Aminopropan-2-ol O-phosphate + ATP => Adenosyl cobinamide phosphate + ADP + H+ + phosphate  (cytoplasm)
   Genes: Lysinibacillus_sphaericus_2362__.RAST.CDS.1158

14. precorrin-3B C17-methyltransferase (PC17M), EC 2.1.1.131
   S-Adenosyl-L-methionine + Precorrin 3B => S-Adenosyl-L-homocysteine + 3 H+ + Precorrin 4  (cytoplasm)
   Genes: Lysinibacillus_sphaericus_2362__.RAST.CDS.2165

15. S adenosyl L methionine precorrin 1 C methyltransferase (P1CM)
   S-Adenosyl-L-methionine + Precorrin 1 <=> S-Adenosyl-L-homocysteine + dihydrosirohydrochlorin  (cytoplasm)
   Genes: Lysinibacillus_sphaericus_2362__.RAST.CDS.2154 or Lysinibacillus_sphaericus_2362__.RAST.CDS.3032

16. S adenosyl L methionine uroporphyrinogen III C methyltransferase (UPP3MT3)
   S-Adenosyl-L-methionine + Uroporphyrinogen III <=> S-Adenosyl-L-homocysteine + H+ + Precorrin 1  (cytoplasm)
   Genes: Lysinibacillus_sphaericus_2362__.RAST.CDS.2154 or Lysinibacillus_sphaericus_2362__.RAST.CDS.3032

17. precorrin-2 C20-methyltransferase (PC20M), EC 2.1.1.130
   S-Adenosyl-L-methionine + dihydrosirohydrochlorin => S-Adenosyl-L-homocysteine + H+ + Precorrin 3 A  (cytoplasm)
   Genes: Lysinibacillus_sphaericus_2362__.RAST.CDS.2159

18. sirohydrochlorin dehydrogenase (NAD) (SHCHD2), EC 1.3.1.76, 2.1.1.107
   dihydrosirohydrochlorin + NAD+ => H+ + NADH + sirohydrochlorin  (cytoplasm)

19. sirohydrochlorin cobaltochelatase, irreversible (SHCHCC2), EC 4.99.1.3
   Co2+ + sirohydrochlorin => cobalt-precorrin 2 + H+  (cytoplasm)
   Genes: Lysinibacillus_sphaericus_2362__.RAST.CDS.2164

20. precorrin-2 C20-methyltransferase (CPC2MT), EC 2.1.1.130
   S-Adenosyl-L-methionine + cobalt-precorrin 2 => S-Adenosyl-L-homocysteine + cobalt-precorrin 3 + H+  (cytoplasm)
   Genes: Lysinibacillus_sphaericus_2362__.RAST.CDS.2159

21. precorrin-3B C17-methyltransferase (CPC3MT), EC 2.1.1.131
   S-Adenosyl-L-methionine + cobalt-precorrin 3 => S-Adenosyl-L-homocysteine + cobalt-precorrin 4  (cytoplasm)
   Genes: Lysinibacillus_sphaericus_2362__.RAST.CDS.2165

22. precorrin-4 C11-methyltransferase (CPC4MT), EC 2.1.1.133
   S-Adenosyl-L-methionine + cobalt-precorrin 4 => S-Adenosyl-L-homocysteine + cobalt-precorrin 5 + H+  (cytoplasm)
   Genes: Lysinibacillus_sphaericus_2362__.RAST.CDS.2158

23. sirohydrochlorin ferrochelatase (SHCHF), EC 2.1.1.107, 1.3.1.76, 4.99.1.4
   Fe2+ + sirohydrochlorin => 3 H+ + Siroheme  (cytoplasm)

24. precorrin-4 C11-methyltransferase (PC11M), EC 2.1.1.133
   S-Adenosyl-L-methionine + Precorrin 4 => S-Adenosyl-L-homocysteine + H+ + Precorrin 5  (cytoplasm)
   Genes: Lysinibacillus_sphaericus_2362__.RAST.CDS.2158

25. precorrin-8X methylmutase (PC8XM), EC 5.4.1.2
   H+ + Precorrin 8 => Hydrogenobyrinate  (cytoplasm)
   Genes: Lysinibacillus_sphaericus_2362__.RAST.CDS.2162

26. alpha-ribazole 5-phosphate phosphatase (RZ5PP), EC 3.1.3.-
   N1-(5-Phospho-alpha-D-ribosyl)-5,6-dimethylbenzimidazole + H2O => phosphate + N1-(alpha-D-ribosyl)-5,6-dimethylbenzimidazole  (cytoplasm)
   Genes: Lysinibacillus_sphaericus_2362__.RAST.CDS.1163

27. threonine-phosphate decarboxylase (THRPD), EC 4.1.1.81
   H+ + L-Threonine O-3-phosphate => D-1-Aminopropan-2-ol O-phosphate + CO2  (cytoplasm)
   Genes: Lysinibacillus_sphaericus_2362__.RAST.CDS.1159

Genes: Lysinibacillus_sphaericus_2362__.RAST.CDS.1161, Lysinibacillus_sphaericus_2362__.RAST.CDS.4420, Lysinibacillus_sphaericus_2362__.RAST.CDS.1157, Lysinibacillus_sphaericus_2362__.RAST.CDS.1158, Lysinibacillus_sphaericus_2362__.RAST.CDS.2151, Lysinibacillus_sphaericus_2362__.RAST.CDS.1162, Lysinibacillus_sphaericus_2362__.RAST.CDS.2152, Lysinibacillus_sphaericus_2362__.RAST.CDS.2159, Lysinibacillus_sphaericus_2362__.RAST.CDS.2165, Lysinibacillus_sphaericus_2362__.RAST.CDS.2158, Lysinibacillus_sphaericus_2362__.RAST.CDS.2162, Lysinibacillus_sphaericus_2362__.RAST.CDS.3237, Lysinibacillus_sphaericus_2362__.RAST.CDS.1633, Lysinibacillus_sphaericus_2362__.RAST.CDS.2154, Lysinibacillus_sphaericus_2362__.RAST.CDS.3032, Lysinibacillus_sphaericus_2362__.RAST.CDS.1163, Lysinibacillus_sphaericus_2362__.RAST.CDS.2164, Lysinibacillus_sphaericus_2362__.RAST.CDS.1159